A KEGG organism pathway
Organism: Promicromonospora sp. Populi (Prokaryotes > Bacteria > Actinomycetota > Promicromonospora)
Derived from the reference map by orthology, which does not show that the pathway is active here.
Only part of this genome's gene assignments is listed here.

Reactions:
* Benzaldehyde => Benzoate. Benzaldehyde + NAD+ + H2O <=> Benzoate + NADH + H+ (R01419, EC 1.2.1.28). Catalysed by benzaldehyde dehydrogenase (NAD): AB1046_14515.
* 3-Hydroxybenzaldehyde => 3-Hydroxybenzoate. 3-Hydroxybenzaldehyde + NAD+ + H2O <=> 3-Hydroxybenzoate + NADH + H+ (R07667, EC 1.2.1.28). Catalysed by benzaldehyde dehydrogenase (NAD): AB1046_14515.
* 4-Hydroxybenzaldehyde => 4-Hydroxybenzoate. 4-Hydroxybenzaldehyde + NAD+ + H2O <=> 4-Hydroxybenzoate + NADH + H+ (R01293, EC 1.2.1.28). Catalysed by benzaldehyde dehydrogenase (NAD): AB1046_14515.
* 2-Chloro-5-methylmaleylacetate => 5-Methylmaleylacetate. 2-Chloro-5-methylmaleylacetate + NADH + H+ <=> 5-Methylmaleylacetate + NAD+ + Hydrochloric acid (R09223, EC 1.3.1.32). Catalysed by maleylacetate reductase: AB1046_13135.
* 5-Methylmaleylacetate => 2-Methyl-3-oxoadipate. 5-Methylmaleylacetate + NADH + H+ <=> 2-Methyl-3-oxoadipate + NAD+ (R09224, EC 1.3.1.32). Catalysed by maleylacetate reductase: AB1046_13135.

Name of this pathway: Toluene degradation - Promicromonospora sp. Populi
KEGG pathway prou00623
Class: Metabolism > Xenobiotics biodegradation and metabolism
